Carbon fixation in photosynthetic organisms in Methylocystis sp. (strain SC2)
Subsystem of Path2Models BMID000000142642, a genome-scale metabolic model of Methylocystis sp. (strain SC2). It holds 21 reactions and 21 genes.
The model assigns no subsystems; reactions are grouped by the KEGG pathway of their KEGG reaction, so a group may be only a fragment of its pathway. Arrows are two-way because the pipeline did not curate directions.

1. D-fructose-1,6-bisphosphate D-glyceraldehyde-3-phosphate-lyase (glycerone-phosphate-forming) (MNXR2184_i), EC 4.1.2.13
   D-fructofuranose 1,6-bisphosphate(4-) ⇌ D-glyceraldehyde 3-phosphate + glycerone phosphate  (intracellular)
   Genes: BN69_2555

2. D-glyceraldehyde-3-phosphate:NAD+ oxidoreductase (phosphorylating) (MNXR2549_i), EC 1.2.1.12, 1.2.1.13, 1.2.1.59
   H(+) + NADH(2-) + 3-phosphonato-D-glyceroyl phosphate(4-) ⇌ D-glyceraldehyde 3-phosphate + NAD(+) + phosphate  (intracellular)
   Genes: BN69_2283

3. D-glyceraldehyde-3-phosphate aldose-ketose-isomerase (MNXR5115_i), EC 5.3.1.1
   glycerone phosphate ⇌ D-glyceraldehyde 3-phosphate  (intracellular)
   Genes: BN69_3512

4. Sedoheptulose-7-phosphate:D-glyceraldehyde-3-phosphate glycolaldehyde transferase (MNXR56324_i), EC 2.2.1.1
   sedoheptulose 7-phosphate(2-) + D-glyceraldehyde 3-phosphate ⇌ D-xylulose 5-phosphate(2-) + D-ribose 5-phosphate  (intracellular)
   Genes: BN69_2087 or BN69_2088 or BN69_2554

5. D-ribose-5-phosphate aldose-ketose-isomerase (MNXR55894_i), EC 5.3.1.20, 5.3.1.6
   D-ribulose 5-phosphate(2-) ⇌ D-ribose 5-phosphate  (intracellular)
   Genes: BN69_1196

6. D-Ribulose-5-phosphate 3-epimerase (MNXR4653_i), EC 5.1.3.1
   D-xylulose 5-phosphate(2-) ⇌ D-ribulose 5-phosphate(2-)  (intracellular)
   Genes: BN69_2559

7. ATP:D-ribulose-5-phosphate 1-phosphotransferase (MNXR8268_i), EC 2.7.1.19
   H(+) + D-ribulose 1,5-bisphosphate(4-) + ADP ⇌ D-ribulose 5-phosphate(2-) + ATP  (intracellular)
   Genes: BN69_2553

8. D-Fructose 6-phosphate:D-glyceraldehyde-3-phosphate glycolaldehyde transferase (MNXR35646_i), EC 2.2.1.1
   D-xylulose 5-phosphate(2-) + D-erythrose 4-phosphate(2-) ⇌ D-glyceraldehyde 3-phosphate + beta-D-fructofuranose 6-phosphate(2-)  (intracellular)
   Genes: BN69_2087 or BN69_2088 or BN69_2554

9. D-glyceraldehyde-3-phosphate:NADP+ oxidoreductase (phosphorylating) (MNXR2550_i), EC 1.2.1.13, 1.2.1.59
   H(+) + 3-phosphonato-D-glyceroyl phosphate(4-) + NADPH ⇌ NADP(+) + D-glyceraldehyde 3-phosphate + phosphate  (intracellular)
   Genes: BN69_2283

10. (S)-Malate:NADP+ oxidoreductase(oxaloacetate-decarboxylating) (MNXR3471_i), EC 1.1.1.38, 1.1.1.39, 1.1.1.40, 4.1.1.3
   CO(2) + pyruvate + NADPH ⇌ NADP(+) + (S)-malate  (intracellular)
   Genes: BN69_2225

11. (S)-malate:NAD+ oxidoreductase (MNXR3464_i), EC 1.1.1.299, 1.1.1.37, 1.1.1.38
   H(+) + NADH(2-) + oxaloacetate ⇌ NAD(+) + (S)-malate  (intracellular)
   Genes: BN69_1515

12. (S)-malate:NAD+ oxidoreductase (decarboxylating) (MNXR3470_i), EC 1.1.1.38, 1.1.1.39, 1.1.1.40, 4.1.1.3
   NAD(+) + (S)-malate ⇌ NADH(2-) + CO(2) + pyruvate  (intracellular)
   Genes: BN69_2225

13. ATP:oxaloacetate carboxy-lyase (transphosphorylating;phosphoenolpyruvate-forming) (MNXR4383_i), EC 4.1.1.49
   CO(2) + ADP + phosphoenolpyruvate ⇌ ATP + oxaloacetate  (intracellular)
   Genes: BN69_1008 or BN69_1172 or BN69_1789

14. L-Aspartate:2-oxoglutarate aminotransferase (MNXR32641_i), EC 2.6.1.1
   oxaloacetate + L-glutamate ⇌ 2-oxoglutarate + L-aspartate(1-)  (intracellular)
   Genes: BN69_3541

15. L-Alanine:2-oxoglutarate aminotransferase (MNXR32635_i), EC 2.6.1.2
   pyruvate + L-glutamate ⇌ 2-oxoglutarate + L-alanine zwitterion  (intracellular)
   Genes: BN69_1178 or BN69_1674 or BN69_3541

16. phosphate:oxaloacetate carboxy-lyase (adding phosphate;phosphoenolpyruvate-forming) (MNXR4381_i), EC 4.1.1.31
   H(+) + oxaloacetate + phosphate ⇌ CO(2) + H2O + phosphoenolpyruvate  (intracellular)
   Genes: BN69_1172 or BN69_1789 or BN69_1008

17. ATP:pyruvate,phosphate phosphotransferase (MNXR4389_i), EC 2.7.9.1
   pyruvate + ATP + phosphate ⇌ H(+) + diphosphate(3-) + AMP + phosphoenolpyruvate  (intracellular)
   Genes: BN69_1147

18. (S)-malate:NADP+ oxidoreductase (MNXR3468_i), EC 1.1.1.299, 1.1.1.82
   H(+) + oxaloacetate + NADPH ⇌ NADP(+) + (S)-malate  (intracellular)
   Genes: BN69_1515

19. D-Fructose-1,6-bisphosphate 1-phosphohydrolase (MNXR39683_i), EC 3.1.3.11
   H2O + D-fructofuranose 1,6-bisphosphate(4-) ⇌ beta-D-fructofuranose 6-phosphate(2-) + phosphate  (intracellular)
   Genes: BN69_0102 or BN69_0769

20. Sedoheptulose 1,7-bisphosphate D-glyceraldehyde-3-phosphate-lyase (MNXR2186_i), EC 4.1.2.-, 4.1.2.13
   D-erythrose 4-phosphate(2-) + glycerone phosphate ⇌ sedoheptulose 1,7-bisphosphate(4-)  (intracellular)
   Genes: BN69_2555

21. ATP:3-phospho-D-glycerate 1-phosphotransferase (MNXR4189_i), EC 2.7.2.3
   3-phosphonato-D-glyceroyl phosphate(4-) + ADP ⇌ 3-phospho-D-glycerate + ATP  (intracellular)
   Genes: BN69_2284

Genes: BN69_2555, BN69_2283, BN69_3512, BN69_0102, BN69_0769, BN69_2284, BN69_1008, BN69_1172, BN69_1789, BN69_1515, BN69_2087, BN69_2088, BN69_2554, BN69_1196, BN69_2559, BN69_3541, BN69_1147, BN69_2225, BN69_2553, BN69_1178, BN69_1674